FMN biosynthesis in Collimonas arenae

Class: Cofactor biosynthesis. Proteins placed by automatic annotation (unreviewed entries).

Sub-pathway: FMN from riboflavin (ATP route)
Step 1 of 1: riboflavin kinase (EC 2.7.1.26); FAD synthase (EC 2.7.7.2). Genes: LT85_1238 (A0A0A1F7B3), ribF (CAter282_1144, A0A127PMM4)
  riboflavin + ATP = FMN + ADP + H(+) [RHEA:14357]
  FMN + ATP + H(+) = FAD + diphosphate [RHEA:17237]
